Organism: Actinomadura spongiicola. Proteins placed by automatic annotation (unreviewed entries).

Sub-pathway: UDP from UMP (UMPK route)
Step 1 of 1: UMP kinase (EC 2.7.4.22). Genes: pyrH (D0T12_12135, A0A372GLF3)
  UMP + ATP = UDP + ADP [RHEA:24400]

Sub-pathway: CTP from UDP
Step 2 of 2: CTP synthase (glutamine hydrolyzing) (EC 6.3.4.2). Genes: pyrG (D0T12_09130, A0A372GIM7)
  UTP + L-glutamine + ATP + H2O = CTP + L-glutamate + ADP + phosphate + 2 H(+) [RHEA:26426]
  L-glutamine + H2O = L-glutamate + NH4(+) [RHEA:15889]
  UTP + NH4(+) + ATP = CTP + ADP + phosphate + 2 H(+) [RHEA:16597]

Pathway: CTP biosynthesis via de novo pathway (pyrimidine metabolism) in Actinomadura spongiicola.
